Organism: Hermanssonia centrifuga. Proteins placed by automatic annotation (unreviewed entries).

Member: galactokinase (EC 2.7.1.6). Genes: EW026_g5748 (A0A4V3X9Y6)
  alpha-D-galactose + ATP = alpha-D-galactose 1-phosphate + ADP + H(+) [RHEA:13553]
Member: UDP-glucose--hexose-1-phosphate uridylyltransferase (EC 2.7.7.12). Genes: PHLCEN_2v2543 (A0A2R6RLM2), EW026_g3240 (A0A4S4KKS1)
  alpha-D-galactose 1-phosphate + UDP-alpha-D-glucose = alpha-D-glucose 1-phosphate + UDP-alpha-D-galactose [RHEA:13989]
Member: UDP-glucose 4-epimerase (EC 5.1.3.2). Genes: PHLCEN_2v4053 (A0A2R6Q5H7), EW026_g3032 (A0A4S4KMH6)
  UDP-alpha-D-glucose = UDP-alpha-D-galactose [RHEA:22168]

Pathway: galactose metabolism (carbohydrate metabolism) in Hermanssonia centrifuga.
